# beta-Alanine metabolism - Vogesella sp. XCS3
KEGG pathway vox00410
Organism: Vogesella sp. XCS3 (Prokaryotes > Bacteria > Betaproteobacteria > Vogesella)
Projected from a reference pathway through KEGG orthologs, so not all of it need apply to this organism.
Only part of this genome's gene assignments is listed here.
Class: Metabolism > Metabolism of other amino acids

[Reactions]
* 3-Oxopropanoate => Acetyl-CoA. 3-Oxopropanoate + CoA + NAD+ <=> Acetyl-CoA + CO2 + NADH + H+ (R00705, EC 1.2.1.18, 1.2.1.27). Catalysed by malonate-semialdehyde dehydrogenase (acetylating) / methylmalonate-semialdehyde dehydrogenase: LCH97_10575.
* 3-Oxopropanoate => Acetyl-CoA. 3-Oxopropanoate + CoA + NADP+ <=> Acetyl-CoA + CO2 + NADPH + H+ (R00706, EC 1.2.1.18). Catalysed by malonate-semialdehyde dehydrogenase (acetylating) / methylmalonate-semialdehyde dehydrogenase: LCH97_10575.
* beta-Alanine <=> 3-Oxopropanoate. beta-Alanine + 2-Oxoglutarate <=> 3-Oxopropanoate + L-Glutamate (R00908, EC 2.6.1.19). Catalysed by 4-aminobutyrate aminotransferase: gabT (LCH97_10185).
* beta-Alanine => Pantothenate. ATP + (R)-Pantoate + beta-Alanine <=> AMP + Diphosphate + Pantothenate (R02473, EC 6.3.2.1). Catalysed by pantoate--beta-alanine ligase: panC (LCH97_05965).
* L-Aspartate => beta-Alanine. L-Aspartate <=> beta-Alanine + CO2 (R00489, EC 4.1.1.11). Catalysed by aspartate 1-decarboxylase: LCH97_05960.
